EMBL GEMs Bernardetia litoralis DSM 6794: Lysine metabolism
Organism: Bernardetia litoralis DSM 6794
16 reactions and 8 genes.
The model file names no subsystems; reactions are grouped by the subsystem or pathway that their identifiers have in BiGG, VMH, KEGG or MetaCyc, so a group may be only a fragment of its pathway.

1. Lysine oxygenase, EC 1.13.12.2
   L-Lysine + O2 -> CO2 + H+ + H2O + 5-Aminopentanamide  (cytosol)

2. APENTAMAH, EC 3.5.1.30
   H2O + 5-Aminopentanamide -> 5-Aminopentanoate + Ammonia  (cytosol)
   Genes: WP_014798011.1

3. 5-aminopentanoate:2-oxoglutarate aminotransferase, EC 2.6.1.48
   2-Oxoglutarate + 5-Aminopentanoate <-> L-Glutamate + 5-Oxopentanoate  (cytosol)

4. 2 aminoadipate transaminase, EC 2.6.1.39
   L-Glutamate + 2 Oxoadipate <-> 2-Oxoglutarate + L 2 Aminoadipate  (cytosol)

5. Glutarate-semialdehyde:NAD+ oxidoreductase, EC 1.2.1.20
   H2O + NAD+ + 5-Oxopentanoate -> 2 H+ + NADH + Glutarate  (cytosol)
   Genes: WP_014797722.1 or WP_014798804.1

6. Glutaryl-CoA synthetase, EC 6.2.1.6
   ATP + CoA + Glutarate -> ADP + Phosphate + Glutaryl-CoA  (cytosol)
   Genes: WP_014798342.1

7. Glutaryl-CoA dehydrogenase (citosol), EC 1.3.99.7
   FAD + H+ + Glutaryl-CoA -> Crotonoyl-CoA + CO2 + FADH2  (cytosol)
   Genes: WP_014797465.1

8. Lysine racemase, EC 5.1.1.9
   L-Lysine <-> D-Lysine  (cytosol)

9. D Lysinepyruvate aminotransferase
   Pyruvate + D-Lysine <-> D-Alanine + 6-Amino-2-oxohexanoate  (cytosol)

10. PPD2CSPp spontaneous cyclization reaction
   6-Amino-2-oxohexanoate <-> H2O + Delta1-Piperideine-2-carboxylate  (cytosol)

11. L PipecolateNADP 2 oxidoreductase, EC 1.5.1.21
   H+ + NADPH + Delta1-Piperideine-2-carboxylate -> NADP+ + L-Pipecolate  (cytosol)

12. L Pipecolateoxygen 1 6 oxidoreductase, EC 1.5.3.7
   O2 + L-Pipecolate -> H+ + Hydrogen peroxide + 2,3,4,5-Tetrahydropyridine-2-carboxylate  (cytosol)

13. AAPSAS, EC 1.2.1.31, 1.4.1.18
   H+ + H2O + 2,3,4,5-Tetrahydropyridine-2-carboxylate <-> L 2 Aminoadipate 6 semialdehyde  (cytosol)

14. L-aminoadipate-semialdehyde dehydrogenase (NADH), EC 1.2.1.31
   H2O + NAD+ + L 2 Aminoadipate 6 semialdehyde -> 2 H+ + NADH + L 2 Aminoadipate  (cytosol)
   Genes: WP_014798650.1

15. 2 Oxoadipatelipoamde 2 oxidoreductase decarboxylating and acceptor succinylating, EC 1.2.4.2
   H+ + 2 Oxoadipate + Lipoamide -> CO2 + S-Glutaryldihydrolipoamide  (cytosol)
   Genes: WP_014797063.1

16. Glutaryl CoAdihydrolipoamide S succinyltransferase, EC 2.3.1.61
   CoA + S-Glutaryldihydrolipoamide -> Dihydrolipoamide + Glutaryl-CoA  (cytosol)
   Genes: WP_014799430.1